Protein digestion and absorption - Apodemus sylvaticus (European woodmouse)
KEGG pathway asyl04974
Organism: Apodemus sylvaticus (European woodmouse) (Eukaryotes > Animals > Mammals > Rodents)
Genes are placed on KEGG's reference pathway by orthology. The organism may not use every step.
Class: Organismal Systems > Digestive system

Protein is a dietary component essential for nutritional homeostasis in humans. Normally, ingested protein undergoes a complex series of degradative processes following the action of gastric, pancreatic and small intestinal enzymes. The result of this proteolytic activity is a mixture of amino acids and small peptides. Amino acids (AAs) are transported into the enterocyte (intestinal epithelial cell) by a variety of AA transporters that are specific for cationic (basic) AA, neutral AA, and anionic (acidic) AA. Small peptides are absorbed into enterocytes by the PEPT1 transporter. Inside enterocytes peptides are hydrolyzed, and the resulting amino acids are released together with those absorbed by AA transporters into blood via multiple, basolateral, AA transporters. Hydrolysis-resistant peptides, however, are transported out of the cells by a basolateral peptide transporter that has not been identified molecularly.

Interactions and regulation (reference wiring, genes placed by orthology):
  Key: -> activation, -| inhibition, => induced expression, =| repressed expression, --- binding, -+- dissociation, ..> indirect effect, -/- lost interaction, ... state change.
  Hydrochloric acid -> 127678250 [PGA]

Genes:
  Dpp4 (127685402): (RefSeq) dipeptidyl peptidase 4 [K01278; EC 3.4.14.5]
  127665914: lysosomal Pro-X carboxypeptidase [K01285; EC 3.4.16.2]
  Cpb1 (127683475): carboxypeptidase B [K01291; EC 3.4.17.2]
  Cpa2 (127678432): carboxypeptidase A2 [K01298; EC 3.4.17.15]
  Cpb2 (127691288): carboxypeptidase B2 [K01300; EC 3.4.17.20]
  127671882: chymotrypsin [K01310; EC 3.4.21.1]
  127673180: anionic trypsin-2-like [K01312; EC 3.4.21.4]
  127673185: anionic trypsin-2-like [K01312; EC 3.4.21.4]
  127676133: anionic trypsin-2-like [K01312; EC 3.4.21.4]
  127678519: trypsin-4 [K01312; EC 3.4.21.4]
  127678520: cationic trypsin-3 [K01312; EC 3.4.21.4]
  127678521: anionic trypsin-2 isoform X1 [K01312; EC 3.4.21.4]
  127678522: anionic trypsin-2 [K01312; EC 3.4.21.4]
  127678523: anionic trypsin-2-like isoform X1 [K01312; EC 3.4.21.4]
  127678525: trypsin V-A [K01312; EC 3.4.21.4]
  127678526: anionic trypsin-2-like [K01312; EC 3.4.21.4]
  Cela3b (127681501): pancreatic endopeptidase E [K01345; EC 3.4.21.70]
  127681581: pancreatic elastase II [K01346; EC 3.4.21.71]
  Mme (127683300): (RefSeq) neprilysin [K01389; EC 3.4.24.11]
  Mep1a (127691953): (RefSeq) meprin A subunit alpha [K01395; EC 3.4.24.18]
  Fxyd2 (127689142): (RefSeq) sodium/potassium-transporting ATPase subunit gamma isoform X1 [K01538]
  Atp1a3 (127673365): (RefSeq) sodium/potassium-transporting ATPase subunit alpha-3 [K01539; EC 7.2.2.13]
  Atp1a1 (127682892): (RefSeq) sodium/potassium-transporting ATPase subunit alpha-1 [K01539; EC 7.2.2.13]
  127697461: sodium/potassium-transporting ATPase subunit alpha-2 [K01539; EC 7.2.2.13]
  Atp1b4 (127675654): sodium/potassium-transporting ATPase subunit beta [K01540]
  Atp1b3 (127688701): sodium/potassium-transporting ATPase subunit beta [K01540]
  Atp1b2 (127694732): sodium/potassium-transporting ATPase subunit beta [K01540]
  Atp1b1 (127697191): sodium/potassium-transporting ATPase subunit beta [K01540]
  Kcne3 (127665238): potassium voltage-gated channel Isk-related subfamily E member 3 [K04897]
  Kcnk5 (127690475): potassium channel subfamily K member 5 [K04916]
  Kcnq1 (127693722): potassium voltage-gated channel KQT-like subfamily member 1 [K04926]
  Kcnn4 (127673687): potassium intermediate/small conductance calcium-activated channel subfamily N member 4 [K04945]
  Kcnj13 (127692194): potassium inwardly-rectifying channel subfamily J member 13 [K05006]
  Slc6a19 (127666882): (RefSeq) sodium-dependent neutral amino acid transporter B(0)AT1 isoform X1 [K05334]
  Slc1a1 (127677688): excitatory amino acid transporter 3 [K05612]
  Slc1a5 (127676295): solute carrier family 1 (neutral amino acid transporter), member 5 [K05616]
  Slc8a2 (127684085): solute carrier family 8 (sodium/calcium exchanger) [K05849]
  Slc8a3 (127687174): solute carrier family 8 (sodium/calcium exchanger) [K05849]
  Slc8a1 (127687647): solute carrier family 8 (sodium/calcium exchanger) [K05849]
  127678250: pepsin A [K06002; EC 3.4.23.1]
  Col1a2 (127678336): collagen type I alpha [K06236]
  Col1a1 (127693858): collagen type I alpha [K06236]
  Col4a2 (127668537): (RefSeq) collagen alpha-2(IV) chain isoform X1 [K06237]
  Col4a1 (127668538): (RefSeq) collagen alpha-1(IV) chain [K06237]
  Col4a5 (127675280): (RefSeq) collagen alpha-5(IV) chain [K06237]
  Col4a6 (127675563): (RefSeq) collagen alpha-6(IV) chain [K06237]
  Col4a3 (127692225): (RefSeq) collagen alpha-3(IV) chain [K06237]
  Col4a4 (127692226): (RefSeq) collagen alpha-4(IV) chain [K06237]
  Col6a2 (127669498): (RefSeq) collagen alpha-2(VI) chain isoform X1 [K06238]
  Col6a1 (127669588): (RefSeq) collagen alpha-1(VI) chain [K06238]
  Col6a5 (127688616): (RefSeq) collagen alpha-5(VI) chain [K06238]
  Col6a6 (127688617): (RefSeq) collagen alpha-6(VI) chain [K06238]
  127689594: collagen alpha-4(VI) chain [K06238]
  Col6a3 (127692624): (RefSeq) collagen alpha-3(VI) chain [K06238]
  Slc3a2 (127691109): (RefSeq) 4F2 cell-surface antigen heavy chain isoform X1 [K06519]
  Col18a1 (127669392): (RefSeq) collagen alpha-1(XVIII) chain isoform X1 [K06823]
  Col17a1 (127686157): collagen type XVII alpha [K07603]
  Col9a2 (127680086): collagen type IX alpha [K08131]
  Col9a3 (127686378): collagen type IX alpha [K08131]
  Col9a1 (127692666): collagen type IX alpha [K08131]
  Col14a1 (127667512): collagen type XIV alpha [K08133]
  Col15a1 (127680782): collagen type XV alpha [K08135]
  Slc16a10 (127670027): MFS transporter, MCT family, solute carrier family 16 (monocarboxylic acid transporters), member 10 [K08187]
  Cpa1 (127678436): carboxypeptidase A1 [K08779; EC 3.4.17.1]
  Cpa3 (127683476): carboxypeptidase A3 [K08780; EC 3.4.17.1]
  Ctrl (127672000): chymotrypsin-like protease [K09632; EC 3.4.21.-]
  Ace2 (127675638): (RefSeq) angiotensin-converting enzyme 2 [K09708; EC 3.4.17.23]
  Slc9a3 (127666572): solute carrier family 9 (sodium/hydrogen exchanger), member 3 [K12040]
  Slc7a8 (127691550): solute carrier family 7 (L-type amino acid transporter), member 8 [K13781]
  Slc7a9 (127682667): solute carrier family 7 (L-type amino acid transporter), member 9/15 [K13868]
  127686728: solute carrier family 7 (L-type amino acid transporter), member 9/15 [K13868]
  Slc15a1 (127690920): solute carrier family 15 (oligopeptide transporter), member 1 [K14206]
  Slc38a2 (127667487): solute carrier family 38 (sodium-coupled neutral amino acid transporter), member 2 [K14207]
  Xpnpep2 (127675385): (RefSeq) xaa-Pro aminopeptidase 2 [K14208; EC 3.4.11.9]
  Slc36a4 (127689411): solute carrier family 36 (proton-coupled amino acid transporter) [K14209]
  Slc36a1 (127694187): solute carrier family 36 (proton-coupled amino acid transporter) [K14209]
  Slc36a2 (127695059): solute carrier family 36 (proton-coupled amino acid transporter) [K14209]
  127695061: solute carrier family 36 (proton-coupled amino acid transporter) [K14209]
  Slc3a1 (127687673): (RefSeq) neutral and basic amino acid transport protein rBAT [K14210]
  Eln (127672688): elastin [K14211]
  127670145: collagen type XIII alpha [K16617]
  Col7a1 (127688513): collagen type VII alpha [K16628]
  Col22a1 (127667696): collagen type XXII alpha [K16630]
  Col10a1 (127669132): collagen type X alpha [K19479]
  Col2a1 (127667573): collagen type II alpha [K19719]
  Col3a1 (127692293): collagen type III alpha [K19720]
  Col8a1 (127666124): collagen type VIII alpha [K23455]
  Col8a2 (127681279): collagen type VIII alpha [K23455]
  Col28a1 (127678351): collagen type XXVIII alpha [K23619]
  Col23a1 (127694625): collagen type XXIII alpha [K24355]
  Col25a1 (127682690): collagen type XXV alpha [K24356]
  Col20a1 (127686386): collagen type XX alpha [K24357]
